A KEGG organism pathway
Organism: Artibeus jamaicensis (Jamaican fruit-eating bat) (Eukaryotes > Animals > Mammals > Chiroptera)
Projected from a reference pathway through KEGG orthologs, so not all of it need apply to this organism.

[Interactions and regulation (reference wiring, genes placed by orthology)]
  TNFSF10 activates 119041884 [TNFRSF10A_B].
  119041884 [TNFRSF10A_B] activates FADD.
  FADD activates CASP8 and CASP10.
  CASP10 activates BID.
  CASP8 activates CASP6, CASP3, CASP7 and BID.
  CASP6 inhibits LMNA/LMNB2/LMNB1 and ACTB/ACTG1.
  CASP7 inhibits PARP1 group (PARP1, PARP2, PARP3, PARP4) and ACTB/ACTG1.
  CASP3 inhibits SPTAN1, PARP1 group, DFFA and ACTB/ACTG1.
  FASLG activates FAS.
  FAS activates FADD and DAXX.
  DAXX activates MAP3K5.
  MAP3K5 activates MAPK9/MAPK8/MAPK10 by phosphorylation.
  MAPK9/MAPK8/MAPK10 inhibits BCL2L1 and BCL2 by phosphorylation.
  MAPK9/MAPK8/MAPK10 activates BID.
  MAPK9/MAPK8/MAPK10 activates BAD, JUN and FOS by phosphorylation.
  BAD inhibits BCL2.
  BCL2 inhibits BAX and BAK1.
  BCL2L1 inhibits BAX and BAK1.
  FOS induces expression of TP53, FAS, FASLG, BCL2L11 and HRK.
  JUN induces expression of TP53, FAS, FASLG, BCL2L11 and HRK.
  CFLAR inhibits CASP8 and CASP10.
  The complex of TRAF2 + ERN1 activates MAP3K5.
  EIF2AK3 phosphorylates EIF2S1.
  EIF2S1 activates ATF4.
  ATF4 induces expression of DDIT3.
  DDIT3 indirectly inhibits BCL2L1 and BCL2.
  Calcium cation activates CAPN1/119036522 [CAPN2].
  CAPN1/119036522 [CAPN2] activates 119060799 [CASP12].
  119060799 [CASP12] activates CASP3 and CASP7.
  NOL3 represses expression of CASP8.
  119037278 [GZMB] inhibits TUBA1B group (TUBA1B, TUBA1A, TUBA8, TUBAL3, 119038913 [TUBA], 119042392 [TUBA], 119056884 [TUBA], 119056902 [TUBA], 119063035 [TUBA], 128627378 [TUBA]), MCL1, LMNA/LMNB2/LMNB1, PARP1 group and DFFA.
  119037278 [GZMB] activates CASP3, CASP7, CASP8 and BID.
  TNF activates TNFRSF1A.
  TNFRSF1A activates the complex of FADD + TRADD and the complex of TRAF2 + RIPK1 + TRADD.
  The complex of FADD + TRADD activates CASP8 and CASP10.
  TRAF2 activates DAB2IP and MAP3K14.
  DAB2IP activates MAP3K5.
  MAP3K14 activates CHUK/IKBKB/IKBKG by phosphorylation.
  CHUK/IKBKB/IKBKG phosphorylates NFKBIA.
  NFKBIA dissociates from NFKB1/RELA.
  NFKB1/RELA induces expression of PTPN13, CFLAR, BIRC3 group (BIRC3, BIRC2, XIAP, BIRC5), GADD45B/GADD45A/GADD45G, TRAF1/TRAF2, BCL2L1 and BCL2A1.
  The complex of CASP2 + PIDD1 activates BID.
  CTSB group (CTSB, CTSC, CTSD, CTSF, CTSH, CTSK, CTSO, CTSS, CTSW, CTSZ, 119040361 [CTSL], 119052097 [CTSL]) inhibits BCL2L1, BCL2 and BIRC3 group.
  CTSB group activates BID.
  BIRC3 group inhibits CASP9, CASP3 and CASP7.
  CASP9 inhibits PARP1 group.
  CASP9 activates CASP6, CASP3 and CASP7.
  MCL1 inhibits BCL2L11.
  BCL2L11 inhibits BCL2L1 and BCL2.
  BCL2L11 activates BAX.
  DIABLO inhibits BIRC3 group.
  119062584 [SEPT4] inhibits BIRC3 group.
  HTRA2 inhibits BIRC3 group.
  ATM activates TP53 by phosphorylation.
  TP53 induces expression of BAK1, BAX, PIDD1, BID, APAF1, FAS, 119041884 [TNFRSF10A_B], BBC3 and PMAIP1.
  PMAIP1 inhibits BCL2 and BCL2L1.
  BBC3 inhibits BCL2 and BCL2L1.
  119035254 [CYC]/119035643 [CYC]/119045636 [CYC] activates CASP9.
  119035254 [CYC]/119035643 [CYC]/119045636 [CYC] binds APAF1.
  APAF1 activates CASP9.
  NGF activates NTRK1.
  NTRK1 indirectly activates PIK3CA group (PIK3CA, PIK3CB, PIK3CD, PIK3R2, PIK3R3, PIK3R1) and HRAS/KRAS/NRAS.
  HRAS/KRAS/NRAS activates RAF1.
  RAF1 activates MAP2K1/MAP2K2 by phosphorylation.
  MAP2K1/MAP2K2 activates MAPK3/MAPK1 by phosphorylation.
  MAPK3/MAPK1 indirectly induces expression of BCL2.
  PIK3CA group activates Phosphatidylinositol-3,4,5-trisphosphate.
  Phosphatidylinositol-3,4,5-trisphosphate activates PDPK1.
  PDPK1 activates AKT2/AKT3/AKT1 by phosphorylation.
  AKT2/AKT3/AKT1 inhibits BAD by phosphorylation.
  AKT2/AKT3/AKT1 activates CHUK/IKBKB/IKBKG by phosphorylation.
  IL3 activates IL3RA/CSF2RB.
  IL3RA/CSF2RB activates HRAS/KRAS/NRAS.
  IL3RA/CSF2RB indirectly activates PIK3CA group.

[Genes]
  CTSO (119034637): cathepsin O [K01374; EC 3.4.22.42]
  MCL1 (119034639): induced myeloid leukemia cell differentiation protein Mcl-1 isoform X1 [K02539]
  CTSS (119034681): cathepsin S isoform X1 [K01368; EC 3.4.22.27]
  CTSK (119034729): cathepsin K [K01371; EC 3.4.22.38]
  EIF2S1 (119034800): eukaryotic translation initiation factor 2 subunit 1 [K03237]
  119035254: cytochrome c [K08738]
  119035643: cytochrome c [K08738]
  DDIT3 (119035664): DNA damage-inducible transcript 3 protein [K04452]
  TRAF1 (119035933): TNF receptor-associated factor 1 [K03172]
  TRAF2 (119036073): TNF receptor-associated factor 2 isoform X1 [K03173; EC 2.3.2.27]
  ERN1 (119036278): serine/threonine-protein kinase/endoribonuclease IRE1 [K08852; EC 2.7.11.1, 3.1.26.-]
  119036522: calpain-2 [K03853; EC 3.4.22.53]
  PARP2 (119036714): poly [ADP-ribose] polymerase 2 isoform X1 [K10798, K28005; EC 2.4.2.-, 2.4.2.30]
  PARP3 (119036736): protein mono-ADP-ribosyltransferase PARP3 [K10798; EC 2.4.2.-]
  ITPR1 (119036740): inositol 1,4,5-trisphosphate receptor type 1 isoform X1 [K04958]
  CASP3 (119036917): caspase-3 [K02187; EC 3.4.22.56]
  119037278: granzyme B [K01353; EC 3.4.21.79]
  BAX (119037607): apoptosis regulator BAX isoform X1 [K02159]
  IL3 (119037702): interleukin-3 [K04736]
  PRF1 (119038160): perforin-1 [K07818]
  HTRA2 (119038363): serine protease HTRA2, mitochondrial [K08669; EC 3.4.21.108]
  119038913: tubulin alpha-3 chain-like [K07374]
  PTPN13 (119039603): tyrosine-protein phosphatase non-receptor type 13 isoform X4 [K02374]
  NTRK1 (119039739): high affinity nerve growth factor receptor [K03176; EC 2.7.10.1]
  LMNA (119039784): lamin [K12641]
  CASP7 (119040063): caspase-7 isoform X1 [K04397; EC 3.4.22.60]
  119040361: cathepsin L [K01365; EC 3.4.22.15]
  AKT2 (119040479): RAC-beta serine/threonine-protein kinase [K04456; EC 2.7.11.1]
  MAPK3 (119040930): mitogen-activated protein kinase 3 [K04371; EC 2.7.11.24]
  PDPK1 (119041006): 3-phosphoinositide-dependent protein kinase 1 [K06276; EC 2.7.11.1]
  DAXX (119041193): death domain-associated protein 6 [K02308]
  BAK1 (119041220): bcl-2 homologous antagonist/killer isoform X1 [K14021]
  ITPR3 (119041225): inositol 1,4,5-trisphosphate receptor type 3 isoform X1 [K04960]
  ACTB (119041512): actin, cytoplasmic 1 [K05692]
  NRAS (119041711): GTPase NRas [K07828]
  NGF (119041752): beta-nerve growth factor [K02582]
  FADD (119041863): FAS-associated death domain protein [K02373]
  119041884: tumor necrosis factor receptor superfamily member 10A/B [K04722]
  CTSW (119041920): cathepsin W [K08569; EC 3.4.22.-]
  CTSF (119041930): cathepsin F isoform X1 [K01373; EC 3.4.22.41]
  TUBA1B (119042369): tubulin alpha-1B chain [K07374]
  TUBA1A (119042383): tubulin alpha-1A chain [K07374]
  119042392: tubulin alpha-1C chain [K07374]
  MAPK9 (119042614): mitogen-activated protein kinase 9 isoform X1 [K04440; EC 2.7.11.24]
  PIK3CA (119043036): phosphatidylinositol 4,5-bisphosphate 3-kinase catalytic subunit alpha isoform [K00922; EC 2.7.1.153]
  TNFSF10 (119043451): tumor necrosis factor ligand superfamily member 10 [K04721]
  CTSC (119043585): dipeptidyl peptidase 1 isoform X1 [K01275; EC 3.4.14.1]
  GADD45B (119043594): growth arrest and DNA damage-inducible protein GADD45 beta [K04402]
  LMNB2 (119043607): lamin-B2 isoform X1 [K07611]
  LMNB1 (119044002): lamin-B1 [K07611]
  TUBA8 (119044362): tubulin alpha-8 chain [K07374]
  BID (119044372): BH3-interacting domain death agonist [K04726]
  PARP1 (119044455): poly [ADP-ribose] polymerase 1 [K24070; EC 2.4.2.30]
  RAF1 (119044815): RAF proto-oncogene serine/threonine-protein kinase [K04366; EC 2.7.11.1]
  PIK3CB (119044861): phosphatidylinositol 4,5-bisphosphate 3-kinase catalytic subunit beta isoform isoform X1 [K00922; EC 2.7.1.153]
  BAD (119045448): bcl2-associated agonist of cell death isoform X1 [K02158]
  119045636: cytochrome c [K08738]
  IL3RA (119045748): interleukin-3 receptor subunit alpha isoform X1 [K04737]
  PIK3R2 (119046830): phosphatidylinositol 3-kinase regulatory subunit beta [K02649]
  MAPK8 (119046845): mitogen-activated protein kinase 8 isoform X1 [K04440; EC 2.7.11.24]
  DAB2IP (119046899): disabled homolog 2-interacting protein isoform X1 [K19901]
  IKBKB (119047140): inhibitor of nuclear factor kappa-B kinase subunit beta isoform X1 [K07209; EC 2.7.11.10]
  BCL2L1 (119047720): bcl-2-like protein 1 [K04570]
  KRAS (119048987): GTPase KRas isoform X1 [K07827]
  ITPR2 (119048995): inositol 1,4,5-trisphosphate receptor type 2 isoform X1 [K04959]
  FOS (119049259): protein c-Fos [K04379]
  GADD45A (119049327): growth arrest and DNA damage-inducible protein GADD45 alpha [K04402]
  CTSB (119049448): cathepsin B isoform X1 [K01363; EC 3.4.22.1]
  CASP9 (119049966): caspase-9 [K04399; EC 3.4.22.62]
  CAPN1 (119050263): calpain-1 catalytic subunit [K01367; EC 3.4.22.52]
  RELA (119050282): transcription factor p65 [K04735]
  DFFB (119050560): DNA fragmentation factor subunit beta isoform X1 [K02311; EC 3.-.-.-]
  AIFM1 (119050676): apoptosis-inducing factor 1, mitochondrial isoform X1 [K04727; EC 1.-.-.-]
  ENDOG (119051610): endonuclease G, mitochondrial [K01173]
  JUN (119051654): transcription factor Jun [K04448]
  RIPK1 (119051788): receptor-interacting serine/threonine-protein kinase 1 isoform X1 [K02861; EC 2.7.11.1]
  119052097: cathepsin L [K01365; EC 3.4.22.15]
  PIK3R3 (119052227): phosphatidylinositol 3-kinase regulatory subunit gamma isoform X1 [K02649]
  MAP3K5 (119052787): mitogen-activated protein kinase kinase kinase 5 isoform X1 [K04426; EC 2.7.11.25]
  SPTAN1 (119052903): spectrin alpha chain, non-erythrocytic 1 isoform X5 [K06114]
  PIK3R1 (119053288): phosphatidylinositol 3-kinase regulatory subunit alpha isoform X1 [K02649]
  AKT3 (119053408): RAC-gamma serine/threonine-protein kinase [K04456; EC 2.7.11.1]
  TP53 (119053542): cellular tumor antigen p53 [K04451]
  TNF (119053704): tumor necrosis factor isoform X1 [K03156]
  IKBKG (119053789): NF-kappa-B essential modulator isoform X1 [K07210]
  BIRC3 (119054065): baculoviral IAP repeat-containing protein 3 [K16060]
  BIRC2 (119054066): baculoviral IAP repeat-containing protein 2 [K16060]
  PMAIP1 (119054137): phorbol-12-myristate-13-acetate-induced protein 1 [K10131]
  CTSZ (119055312): cathepsin Z [K08568; EC 3.4.18.1]
  XIAP (119055846): E3 ubiquitin-protein ligase XIAP [K04725; EC 2.3.2.27]
  BBC3 (119056646): bcl-2-binding component 3 isoform X1 [K10132]
  119056884: tubulin alpha-4A chain [K07374]
  119056902: tubulin alpha-1D chain [K07374]
  MAP2K1 (119057101): dual specificity mitogen-activated protein kinase kinase 1 [K04368; EC 2.7.12.2]
  CTSH (119057245): pro-cathepsin H [K01366; EC 3.4.22.16]
  BCL2A1 (119057261): bcl-2-related protein A1 [K02162]
  TUBAL3 (119057309): tubulin alpha chain-like 3 [K07374]
  CASP6 (119057345): caspase-6 isoform X2 [K04396; EC 3.4.22.59]
  HRK (119057364): activator of apoptosis harakiri [K02512]
  CTSD (119057540): cathepsin D [K01379; EC 3.4.23.5]
  BCL2 (119057575): apoptosis regulator Bcl-2 isoform X1 [K02161]
  FAS (119057762): tumor necrosis factor receptor superfamily member 6 isoform X1 [K04390]
  NFKB1 (119057921): nuclear factor NF-kappa-B p105 subunit isoform X1 [K02580]
  PARP4 (119058001): protein mono-ADP-ribosyltransferase PARP4 [K10798; EC 2.4.2.-]
  ACTG1 (119058560): actin, cytoplasmic 2 [K05692]
  BIRC5 (119058668): baculoviral IAP repeat-containing protein 5 [K08731]
  MAPK1 (119059157): mitogen-activated protein kinase 1 [K04371; EC 2.7.11.24]
  ATM (119059255): serine-protein kinase ATM isoform X1 [K04728; EC 2.7.11.1]
  ATF4 (119060217): cyclic AMP-dependent transcription factor ATF-4 [K04374]
  TNFRSF1A (119060225): tumor necrosis factor receptor superfamily member 1A isoform X1 [K03158]
  CSF2RB (119060312): cytokine receptor common subunit beta [K04738]
  APAF1 (119060513): apoptotic protease-activating factor 1 isoform X1 [K02084]
  CASP2 (119060599): caspase-2 isoform X1 [K02186; EC 3.4.22.55]
  DIABLO (119060765): diablo IAP-binding mitochondrial protein [K10522]
  119060799: caspase 12 [K04741; EC 3.4.22.-]
  MAP3K14 (119061562): mitogen-activated protein kinase kinase kinase 14 [K04466; EC 2.7.11.25]
  TRADD (119061887): tumor necrosis factor receptor type 1-associated DEATH domain protein isoform X2 [K03171]
  NOL3 (119061888): nucleolar protein 3 [K28177]
  EIF2AK3 (119062169): eukaryotic translation initiation factor 2-alpha kinase 3 isoform X1 [K08860; EC 2.7.11.1]
  PIDD1 (119062202): p53-induced death domain-containing protein 1 isoform X1 [K10130]
  HRAS (119062206): GTPase HRas isoform X1 [K02833]
  119062584: septin-4 isoform X1 [K16943]
  BCL2L11 (119062736): bcl-2-like protein 11 isoform X5 [K16341]
  MAPK10 (119062834): mitogen-activated protein kinase 10 isoform X2 [K04440; EC 2.7.11.24]
  NFKBIA (119062929): NF-kappa-B inhibitor alpha [K04734]
  119063035: tubulin alpha [K07374]
  AKT1 (119063115): RAC-alpha serine/threonine-protein kinase [K04456; EC 2.7.11.1]
  GADD45G (119063423): growth arrest and DNA damage-inducible protein GADD45 gamma [K04402]
  MAP2K2 (119063754): dual specificity mitogen-activated protein kinase kinase 2 [K04369; EC 2.7.12.2]
  PIK3CD (119064089): phosphatidylinositol 4,5-bisphosphate 3-kinase catalytic subunit delta isoform isoform X1 [K00922; EC 2.7.1.153]
  DFFA (119064126): DNA fragmentation factor subunit alpha [K02310]
  CHUK (119064546): inhibitor of nuclear factor kappa-B kinase subunit alpha isoform X1 [K04467; EC 2.7.11.10]
  FASLG (119065454): tumor necrosis factor ligand superfamily member 6 [K04389]
  CASP10 (119065494): caspase-10 [K04400; EC 3.4.22.63]
  CASP8 (119065511): caspase-8 [K04398; EC 3.4.22.61]
  CFLAR (119065514): CASP8 and FADD-like apoptosis regulator isoform X1 [K04724]
  128627378: tubulin alpha [K07374]

[Compounds on the reference map, across all species]
Hydrogen peroxide; Calcium cation; Sphingosine; Phosphatidylinositol-3,4,5-trisphosphate

The pathway described above: Apoptosis - Artibeus jamaicensis (Jamaican fruit-eating bat)
KEGG pathway ajm04210
Class: Cellular Processes > Cell growth and death

Apoptosis is a genetically programmed process for the elimination of damaged or redundant cells by activation of caspases (aspartate-specific cysteine proteases). The onset of apoptosis is controlled by numerous interrelating processes. The 'extrinsic' pathway involves stimulation of members of the tumor necrosis factor (TNF) receptor subfamily, such as TNFRI, CD95/Fas or TRAILR (death receptors), located at the cell surface, by their specific ligands, such as TNF-alpha, FasL or TRAIL, respectively. The 'intrinsic' pathway is activated mainly by non-receptor stimuli, such as DNA damage, ER stress, metabolic stress, UV radiation or growth-factor deprivation. The central event in the 'intrinsic' pathway is the mitochondrial outer membrane permeabilization (MOMP), which leads to the release of cytochrome c. These two pathways converge at the level of effector caspases, such as caspase-3 and caspase-7. The third major pathway is initiated by the constituents of cytotoxic granules (e.g. Perforin and Granzyme B) that are released by CTLs (cytotoxic T-cells) and NK (natural killer) cells. Granzyme B, similarly to the caspases, cleaves its substrates after aspartic acid residues, suggesting that this protease has the ability to activate members of the caspase family directly. It is the balance between the pro-apoptotic and anti-apoptotic signals that eventually determines whether cells will undergo apoptosis, survive or proliferate. TNF family of ligands activates anti-apoptotic or cell-survival signals as well as apoptotic signals. NGF and Interleukin-3 promotes the survival, proliferation and differentiation of neurons or hematopoietic cells, respectively. Withdrawal of these growth factors leads to cell death, as described above.

[Related pathways]
  MAPK signaling pathway; Calcium signaling pathway; NF-kappa B signaling pathway; p53 signaling pathway; Protein processing in endoplasmic reticulum; PI3K-Akt signaling pathway; Natural killer cell mediated cytotoxicity; TNF signaling pathway
